Organism: Nocardioides mesophilus. Proteins placed by automatic annotation (unreviewed entries).

Other members. Genes: pgsA (H9L09_17390, A0A7G9R9G7), H9L09_19980 (A0A7G9RHV5)

Pathway: phospholipid metabolism (lipid metabolism) in Nocardioides mesophilus.
